Netrin-UNC5B signaling
Organism: Rattus norvegicus. WikiPathways WP4747.
This pathway was inferred from Homo sapiens pathway WP4747.gpml (WP4747_r129741) with a 98.0% conversion rate.
Classified as: cancer; cancer pathway

UNC-5 Homolog B (UNC5B) is a member of the dependence receptor family. It can induce two opposite intracellular signaling cascades depending on the presence or absence of the ligand and is thus capable of driving two opposing processes. UNC5B signaling has been implicated in several cancers, where it promotes cell death in the absence of its ligand netrin-1 and increases cell survival in its presence. In addition, inhibition of the ligand has been reported to decrease invasiveness and angiogenesis in tumors. UNC5B signaling pathway has also been reported to be involved in several processes such as neural development, developmental angiogenesis and inflammatory processes. Interaction of UNC5B with netrins activates various signaling modules including ERK1/ERK2, p38 MAPK signaling and PI3k-AKT pathway modules

Interactions (the order is not curated; it follows the arrows of the diagram):
1. Ntn4 leads to Neo1
2. Ptk2b leads to Unc5b {P}
3. Unc5b {P} leads to Robo4
4. Unc5b {P} leads to Cdh5 (dashed line)
5. Unc5b {P} leads to Kdr {Y951} (dashed line)
6. Unc5b {P} leads to Unc5b
7. Unc5b {P} leads to Ptpn11
8. Unc5b {P} leads to Ptk2 {Y576, Y397} (dashed line)
9. Unc5b {P} leads to Src {P}
10. Unc5b {P} leads to Src {P} (dashed line)
11. Unc5b {P} leads to Inpp5d
12. Unc5b {P} leads to Rac1 (dashed line)
13. Unc5b {P} leads to Fyn {P}
14. Unc5b {P} leads to Prkca
15. Unc5b {P} leads to Rgma
16. Unc5b {P} leads to Plekhh1
17. Unc5b {P} leads to Dcstamp
18. Unc5b {P} leads to Ppp1ca {Y307}
19. Unc5b {P} leads to Agap2 {S472, Y}
20. Unc5b {P} leads to Neo1
21. Unc5b {P} leads to Rhoa (dashed line)
22. Unc5b {P} leads to Dapk1 {S308}
23. Unc5b {P} leads to Ppp2r1b
24. Unc5b {P} leads to Arhgef12 {P}
25. Unc5b {P} leads to Ppp1ca
26. Unc5b {P} leads to Tp53 (dashed line)
27. Unc5b {P} leads to Yap1 {S127, S397}
28. Unc5b {P} leads to Cip2a
29. Unc5b {P} -> Ccn2 (transcription/translation) (this step -> Rgma (transcription/translation); this step -> Neo1 (transcription/translation); this step -> Rlf (transcription/translation); this step -> CCL2 (transcription/translation); this step -> Ptpa (transcription/translation); this step -> Arhgef12 (transcription/translation); this step -> Tnf (transcription/translation); this step -> Il1a (transcription/translation); this step -> Il10 (transcription/translation); this step -> Col1a1 (transcription/translation); this step -> Alpl (transcription/translation); this step -> Icam1 (transcription/translation); this step -> Vcam1 (transcription/translation); this step -> Sele (transcription/translation); dashed line)
30. Ptpn11 leads to Pik3ca (dashed line)
31. Ptpn11 leads to Raf1 {P} (dashed line)
32. Pik3ca leads to Akt1 {S473} (dashed line)
33. Akt1 {S473} leads to Agap2 {S472, Y}
34. Akt1 {S473} leads to Myf5 (dashed line)
35. Raf1 {P} leads to Map2k1 {Y218, Y222} (dashed line)
36. Raf1 {P} leads to Map2k2 {Y226, T394, Y222} (dashed line)
37. Map2k2 {Y226, T394, Y222} leads to Mapk1 {T185, Y187, P} (dashed line)
38. Map2k2 {Y226, T394, Y222} leads to MAPK3 {Y204, P, T202} (dashed line)
39. Mapk1 {T185, Y187, P} leads to Jun {S73} (dashed line)
40. Mapk1 {T185, Y187, P} leads to Cip2a (dashed line)
41. Jun {S73} leads to Jun (dashed line)
42. Jun -> Itgb4 (transcription/translation) (dashed line)
43. Itgb4 leads to [Pancreatic ductal adenocarcinoma tumorigenesis] (dashed line)
44. Ptk2 {Y576, Y397} leads to [NOS] (dashed line)
45. Ptk2 {Y576, Y397} leads to Arhgef12 {P}
46. Ptk2 {Y576, Y397} leads to Myf5 (dashed line)
47. [NOS] leads to [NO] (dashed line)
48. Src {P} leads to Raf1 {P} (dashed line)
49. Rac1 leads to Mapk1 {T185, Y187, P} (dashed line)
50. Fyn {P} leads to Agap2 {S472, Y}
51. Fyn {P} leads to Akt1 {S473} (dashed line)
52. Prkca leads to Raf1 {P} (dashed line)
53. Prkca leads to Mapk14 {P} (dashed line)
54. Ppp1ca {Y307} leads to Dapk1 {S308}
55. Ppp1ca {Y307} leads to Ppp1ca (promoted by [NO])
56. Dapk1 {S308} leads to Ppp1ca {Y307}
57. Dapk1 {S308} leads to Dapk1 {S308}
58. Dapk1 {S308} leads to Ppp2r1b
59. Dapk1 {S308} leads to Casp3 (dashed line)
60. Dapk1 {S308} inhibits Tp53
61. Tp53 -> Unc5b (transcription/translation) (dashed line)
62. Unc5b leads to [Promotes adhesion in vascular smooth muscle cells] (dashed line)
63. Ppp1ca inhibits Mapk1 {T185, Y187, P}
64. Ppp1ca inhibits MAPK3 {Y204, P, T202}
65. Yap1 {S127, S397} leads to Ppp1ca
66. Yap1 {S127, S397} leads to Yap1 (dashed line)
67. Ccn2 leads to [Chondrocyte proliferation, differentiation and cell adhesion] (dashed line)
68. CY <-> NU
69. Ptpa leads to [Tumor supressor] (dashed line)
70. Arhgef12 leads to [Osteoclast differentiation] (dashed line)
71. Rgma leads to [Osteoclast differentiation] (dashed line)
72. Neo1 leads to [Osteoclast differentiation] (dashed line)
73. Il1a leads to [Immune responses, inflammation and hematopoiesis] (dashed line)
74. CCL2 leads to [Chemotactic activity in monocytes and basophils] (dashed line)
75. Vcam1 leads to [Leukocyte-endothelial cell adhesion] (dashed line)
76. Sele leads to [Cell adhesion] (dashed line)
77. Rlf leads to [Inflammation, B-cell maturation] (dashed line)
78. Il10 leads to [B cell survival and proliferation] (dashed line)
79. Icam1 leads to [Cell adhesion] (dashed line)
80. Col1a1 leads to [Osteogenic differentiation] (dashed line)
81. Tnf leads to [Regulation of cell proliferation and differentiation] (dashed line)
82. Alpl leads to [Bone mineralization] (dashed line)

Also drawn, without a connecting line: Ntn3; Ntn1; Raf1

Genes and proteins (52): Raf1, Ntn1, Ntn3, Ntn4, Dapk1, Ppp1ca, Neo1, Arhgef12, Rgma, Dcstamp, Prkca, Ppp2r1b, Src, Cip2a, Agap2, Fyn, Yap1, Inpp5d, Plekhh1, Ptpn11, Akt1, Jun, Ptk2b, Myf5, Tp53, Pik3ca, Rac1, Rhoa, Unc5b, Itgb4, Rlf, Ccl2, Ptk2, Map2k1, Map2k2, Mapk1, MAPK3, Ccn2, Ptpa, Tnf, Il1a, Il10, Col1a1, Alpl, Icam1, Vcam1, Sele, Mapk14, Casp3, Robo4, Kdr, Cdh5

Linked pathways: Pancreatic ductal adenocarcinoma tumorigenesis; NOS; NO; Promotes adhesion in vascular smooth muscle cells; Chondrocyte proliferation, differentiation and cell adhesion; Tumor supressor; Osteoclast differentiation; Inflammation, B-cell maturation; Chemotactic activity in monocytes and basophils; Regulation of cell proliferation and differentiation; Immune responses, inflammation and hematopoiesis; B cell survival and proliferation; Osteogenic differentiation; Bone mineralization; Cell adhesion; Leukocyte-endothelial cell adhesion
Diagram labels: Netrin-UNC5B signaling; Netrins; LEGEND; Protein; mRNA; Cytoplasm; Auto catalysis; Dephosphorylation; Inhibition; Translocation; Induced activation; Induced catalysis; Nucleus
References:
- Lejmi E et al. (2014) Netrin-4 promotes mural cell adhesion and recruitment to endothelial cells. Vasc Cell. PMID 24472220
- Wang W et al. (2008) Netrin-1 and kidney injury. I. Netrin-1 protects against ischemia-reperfusion injury of the kidney. Am J Physiol Renal Physiol. PMID 18216145
- Tomizawa K et al. (2003) Oxytocin improves long-lasting spatial memory during motherhood through MAP kinase cascade. Nat Neurosci. PMID 12598900
- Lejmi E et al. (2008) Netrin-4 inhibits angiogenesis via binding to neogenin and recruitment of Unc5B. Proc Natl Acad Sci U S A. PMID 18719102
- Hayano Y et al. (2016) Dorsal horn interneuron-derived Netrin-4 contributes to spinal sensitization in chronic pain via Unc5B. J Exp Med. PMID 27856613
- Wang H et al. (1999) Netrin-3, a mouse homolog of human NTN2L, is highly expressed in sensory ganglia and shows differential binding to netrin receptors. J Neurosci. PMID 10366627
- Hata K et al. (2009) Unc5B associates with LARG to mediate the action of repulsive guidance molecule. J Cell Biol. PMID 19273616
- Wang W et al. (2009) Netrin-1 increases proliferation and migration of renal proximal tubular epithelial cells via the UNC5B receptor. Am J Physiol Renal Physiol. PMID 19211685
- Hayano Y et al. (2014) Netrin-4 regulates thalamocortical axon branching in an activity-dependent fashion. Proc Natl Acad Sci U S A. PMID 25288737
- Llambi F et al. (2001) Netrin-1 acts as a survival factor via its receptors UNC5H and DCC. EMBO J. PMID 11387206
- Wang J et al. (2017) Neuroprotection Exerted by Netrin-1 and Kinesin Motor KIF1A in Secondary Brain Injury following Experimental Intracerebral Hemorrhage in Rats. Front Cell Neurosci. PMID 29375318
- An XZ et al. (2016) Netrin-1 suppresses the MEK/ERK pathway and ITGB4 in pancreatic cancer. Oncotarget. PMID 27034160
- Mille F et al. (2009) Interfering with multimerization of netrin-1 receptors triggers tumor cell death. Cell Death Differ. PMID 19543238
- Ren XR et al. (2008) Tyrosine phosphorylation of netrin receptors in netrin-1 signaling. Neurosignals. PMID 18253061
- Bhat SA et al. (2019) A network map of netrin receptor UNC5B-mediated signaling. J Cell Commun Signal. PMID 30084000
- Guenebeaud C et al. (2010) The dependence receptor UNC5H2/B triggers apoptosis via PP2A-mediated dephosphorylation of DAP kinase. Mol Cell. PMID 21172653
- Lv J et al. (2015) Netrin-1 induces the migration of Schwann cells via p38 MAPK and PI3K-Akt signaling pathway mediated by the UNC5B receptor. Biochem Biophys Res Commun. PMID 26116534
- Tadagavadi RK et al. (2010) Netrin-1 regulates Th1/Th2/Th17 cytokine production and inflammation through UNC5B receptor and protects kidney against ischemia-reperfusion injury. J Immunol. PMID 20693423
- Tang X et al. (2008) Netrin-1 mediates neuronal survival through PIKE-L interaction with the dependence receptor UNC5B. Nat Cell Biol. PMID 18469807
- He K et al. (2011) Akt-phosphorylated PIKE-A inhibits UNC5B-induced apoptosis in cancer cell lines in a p53-dependent manner. Mol Biol Cell. PMID 21460185
- Zhang F et al. (2016) The Robo4 cytoplasmic domain is dispensable for vascular permeability and neovascularization. Nat Commun. PMID 27882935
- Llambi F et al. (2005) The dependence receptor UNC5H2 mediates apoptosis through DAP-kinase. EMBO J. PMID 15729359
- Sato T et al. (2017) Functional Roles of Netrin-1 in Osteoblast Differentiation. In Vivo. PMID 28438858
- Koch AW et al. (2011) Robo4 maintains vessel integrity and inhibits angiogenesis by interacting with UNC5B. Dev Cell. PMID 21238923
- Liu J et al. (2014) PKC α regulates netrin-1/UNC5B-mediated survival pathway in bladder cancer. BMC Cancer. PMID 24528886
- Huang X et al. (2002) MAX-1, a novel PH/MyTH4/FERM domain cytoplasmic protein implicated in netrin-mediated axon repulsion. Neuron. PMID 12062040
- Tanikawa C et al. (2003) p53RDL1 regulates p53-dependent apoptosis. Nat Cell Biol. PMID 12598906
- Mediero A et al. (2015) Netrin-1 is a critical autocrine/paracrine factor for osteoclast differentiation. J Bone Miner Res. PMID 25483983
- Qi Q et al. (2015) Netrin-1 exerts oncogenic activities through enhancing Yes-associated protein stability. Proc Natl Acad Sci U S A. PMID 26039999
- van Gils JM et al. (2012) The neuroimmune guidance cue netrin-1 promotes atherosclerosis by inhibiting the emigration of macrophages from plaques. Nat Immunol. PMID 22231519